Prubens (Penicillium-GEMs): superpathway of pentose and pentitol degradation
Organism: Penicillium rubens
5 reactions and 6 genes.
The model file names no subsystems; reactions are grouped by the subsystem or pathway that their identifiers have in BiGG, VMH, KEGG or MetaCyc, so a group may be only a fragment of its pathway.

- NADP+ + D-xylopyranose <-> H+ + NADPH + D-xylonolactone in the CCO-CYTOSOL. no name ENZRXN-18916, encoded by N7525_002010.
- L-arabitol + NAD+ <-> L-xylulose + H+ + NADH in the CCO-CYTOSOL. no name ENZRXN-14044, encoded by N7525_006247.
- xylitol + NADP+ <-> H+ + L-xylulose + NADPH in the CCO-CYTOSOL. no name ENZRXN-14100, encoded by N7525_002366.
- glycolate + NAD+ -> H+ + NADH + glyoxylate in the CCO-CYTOSOL. no name ENZRXN-20153, encoded by PCH_Pc21g22080.
- L-arabinonate -> 2-dehydro-3-deoxy-L-arabinonate + H2O in the CCO-CYTOSOL. no name ENZRXN-14051, encoded by PCH_Pc13g02430 or PCH_Pc22g11360.

Genes: N7525_002010, N7525_006247, N7525_002366, PCH_Pc21g22080, PCH_Pc13g02430, PCH_Pc22g11360